Type II secretion/Type IV pili in Zhouia spongiae HN-Y44

Genome GCF_022760175.1 (Bacteroidota); 1 of 27 orthologous groups present.

- PilF, Type IV pilus assembly pilotin PilF, contains TPR repeats (COG3063): MQE36_RS12360 (WP_242936286.1, 1104 aa), MQE36_RS12900 (WP_242936391.1, 746 aa), MQE36_RS14805 (WP_242936750.1, 681 aa), MQE36_RS15380 (WP_242936855.1, 651 aa)
Not found in this genome: EpsS (COG6003), FimT (COG4970), GspC (COG3031), GspD (COG1450), GspE (COG2804), GspF (COG1459), GspL (COG4972), GspM (COG3166), GspN (COG6001), GspO (COG1989), GspO (COG2165), GspS (COG6002), ComE (COG4796), PulJ (COG4795), PilO (COG3167), FimV (COG3170), PilA (COG4969), PilE (COG4968), PilJ (COG6004), PilT (COG2805), PilV (COG4967), PilW (COG4966), PilX (COG4726), PilY1 (COG3419), PilX2 (COG6006), PilY2 (COG6005)
